Acetoin degradation in [Bacillus] selenitireducens MLS10

Class: Ketone degradation. Proteins placed by automatic annotation (unreviewed entries).

Other members. Genes: Bsel_1279 (D6XSK5)
